Regulon: Cagra.0248s0008 targets
Species: Capsella grandiflora
Database: PlantRegMap
Method: promoter scan with the factor's binding motif, no further support

Genes with the motif in their promoter (510):
Cagra.0001s0012, Cagra.0003s0010, Cagra.0003s0013, Cagra.0003s0027, Cagra.0007s0045, Cagra.0007s0060, Cagra.0007s0070, Cagra.0007s0071, Cagra.0026s0003, Cagra.0026s0058, Cagra.0026s0061, Cagra.0043s0005, Cagra.0043s0025, Cagra.0050s0004, Cagra.0050s0055, Cagra.0050s0061, Cagra.0056s0012, Cagra.0084s0067, Cagra.0086s0029, Cagra.0086s0040, Cagra.0096s0026, Cagra.0096s0027, Cagra.0096s0045, Cagra.0096s0075, Cagra.0096s0076,
Cagra.0104s0026, Cagra.0114s0007, Cagra.0114s0051, Cagra.0114s0055, Cagra.0114s0071, Cagra.0133s0009, Cagra.0133s0057, Cagra.0147s0059, Cagra.0154s0037, Cagra.0157s0012, Cagra.0157s0013, Cagra.0159s0003, Cagra.0159s0004, Cagra.0167s0012, Cagra.0173s0015, Cagra.0202s0028, Cagra.0205s0006, Cagra.0216s0031, Cagra.0239s0071, Cagra.0244s0002, Cagra.0248s0022, Cagra.0301s0010, Cagra.0301s0055, Cagra.0301s0089, Cagra.0316s0022,
Cagra.0316s0046, Cagra.0342s0035, Cagra.0342s0051, Cagra.0380s0019, Cagra.0380s0020, Cagra.0381s0005, Cagra.0391s0003, Cagra.0402s0005, Cagra.0402s0066, Cagra.0410s0010, Cagra.0417s0012, Cagra.0427s0006, Cagra.0434s0007, Cagra.0434s0008, Cagra.0434s0032, Cagra.0434s0039, Cagra.0434s0070, Cagra.0447s0006, Cagra.0450s0011, Cagra.0483s0050, Cagra.0493s0006, Cagra.0495s0020, Cagra.0531s0014, Cagra.0535s0001, Cagra.0537s0017,
Cagra.0541s0002, Cagra.0551s0015, Cagra.0551s0029, Cagra.0551s0039, Cagra.0562s0010, Cagra.0562s0053, Cagra.0566s0009, Cagra.0567s0012, Cagra.0568s0064, Cagra.0568s0076, Cagra.0568s0125, Cagra.0568s0152, Cagra.0568s0153, Cagra.0570s0020, Cagra.0578s0015, Cagra.0578s0016, Cagra.0578s0074, Cagra.0578s0075, Cagra.0605s0052, Cagra.0612s0048, Cagra.0612s0060, Cagra.0612s0064, Cagra.0628s0004, Cagra.0628s0005, Cagra.0628s0007,
Cagra.0629s0005, Cagra.0635s0039, Cagra.0643s0002, Cagra.0664s0012, Cagra.0684s0002, Cagra.0686s0021, Cagra.0686s0059, Cagra.0698s0021, Cagra.0712s0006, Cagra.0716s0053, Cagra.0716s0054, Cagra.0751s0025, Cagra.0753s0033, Cagra.0796s0027, Cagra.0796s0028, Cagra.0799s0033, Cagra.0804s0008, Cagra.0805s0013, Cagra.0805s0014, Cagra.0808s0011, Cagra.0808s0018, Cagra.0812s0022, Cagra.0824s0003, Cagra.0824s0102, Cagra.0834s0015,
Cagra.0834s0045, Cagra.0844s0029, Cagra.0844s0030, Cagra.0844s0038, Cagra.0844s0039, Cagra.0844s0040, Cagra.0891s0013, Cagra.0891s0023, Cagra.0891s0099, Cagra.0897s0010, Cagra.0897s0041, Cagra.0909s0016, Cagra.0909s0024, Cagra.0917s0007, Cagra.0917s0035, Cagra.0917s0039, Cagra.0917s0040, Cagra.0925s0055, Cagra.0946s0021, Cagra.0952s0005, Cagra.0993s0083, Cagra.0993s0086, Cagra.0993s0112, Cagra.0995s0003, Cagra.0998s0002,
Cagra.1013s0037, Cagra.10304s0018, Cagra.1036s0007, Cagra.1036s0026, Cagra.10540s0001, Cagra.10733s0002, Cagra.10875s0001, Cagra.1100s0004, Cagra.11199s0001, Cagra.11216s0007, Cagra.1125s0014, Cagra.1131s0014, Cagra.11446s0003, Cagra.1150s0013, Cagra.1150s0022, Cagra.11546s0016, Cagra.1157s0020, Cagra.1194s0045, Cagra.1194s0061, Cagra.12068s0001, Cagra.12145s0001, Cagra.12252s0001, Cagra.1225s0086, Cagra.1226s0043, Cagra.1232s0023,
Cagra.12428s0009, Cagra.12501s0004, Cagra.1262s0042, Cagra.1268s0008, Cagra.1268s0012, Cagra.1268s0041, Cagra.1305s0018, Cagra.1310s0011, Cagra.1310s0014, Cagra.1317s0025, Cagra.1317s0039, Cagra.1317s0041, Cagra.1317s0057, Cagra.1317s0058, Cagra.1336s0004, Cagra.1336s0027, Cagra.13389s0012, Cagra.1360s0005, Cagra.1361s0030, Cagra.1361s0031, Cagra.1361s0047, Cagra.1365s0008, Cagra.1365s0036, Cagra.1365s0094, Cagra.1365s0110,
Cagra.1365s0111, Cagra.1365s0113, Cagra.1365s0117, Cagra.13768s0014, Cagra.13768s0015, Cagra.1378s0011, Cagra.1383s0042, Cagra.1383s0043, Cagra.1383s0059, Cagra.1390s0006, Cagra.1390s0010, Cagra.1399s0005, Cagra.14002s0008, Cagra.14026s0005, Cagra.14283s0001, Cagra.1433s0001, Cagra.1443s0015, Cagra.1443s0016, Cagra.15036s0036, Cagra.1504s0007, Cagra.1508s0035, Cagra.1508s0059, Cagra.1508s0064, Cagra.1508s0135, Cagra.1508s0152,
Cagra.1508s0156, Cagra.1517s0010, Cagra.15487s0002, Cagra.1549s0007, Cagra.1561s0026, Cagra.1561s0028, Cagra.1562s0038, Cagra.1569s0006, Cagra.1569s0010, Cagra.1569s0018, Cagra.15722s0001, Cagra.1595s0001, Cagra.1595s0013, Cagra.1597s0010, Cagra.1626s0021, Cagra.1629s0079, Cagra.1632s0002, Cagra.1632s0037, Cagra.1637s0009, Cagra.1642s0033, Cagra.1655s0016, Cagra.1655s0059, Cagra.16630s0011, Cagra.1671s0049, Cagra.1671s0102,
Cagra.1671s0106, Cagra.1671s0215, Cagra.1671s0225, Cagra.1671s0269, Cagra.1671s0271, Cagra.1671s0272, Cagra.1671s0341, Cagra.16749s0001, Cagra.16763s0003, Cagra.1681s0028, Cagra.1681s0041, Cagra.1681s0042, Cagra.1681s0054, Cagra.1681s0055, Cagra.1695s0008, Cagra.1702s0002, Cagra.1702s0003, Cagra.1707s0011, Cagra.1725s0076, Cagra.1725s0112, Cagra.1725s0123, Cagra.1725s0143, Cagra.1735s0003, Cagra.1742s0050, Cagra.1772s0021,
Cagra.1777s0028, Cagra.1787s0006, Cagra.17899s0003, Cagra.17899s0004, Cagra.1822s0018, Cagra.1822s0023, Cagra.1822s0039, Cagra.1838s0009, Cagra.1838s0019, Cagra.1850s0026, Cagra.1889s0001, Cagra.1889s0022, Cagra.1891s0007, Cagra.1891s0008, Cagra.1912s0006, Cagra.1914s0007, Cagra.1914s0034, Cagra.1917s0021, Cagra.1945s0011, Cagra.1952s0018, Cagra.19594s0003, Cagra.1961s0045, Cagra.1968s0002, Cagra.1968s0015, Cagra.2007s0028,
Cagra.2007s0046, Cagra.2021s0005, Cagra.20893s0002, Cagra.2093s0011, Cagra.2098s0013, Cagra.2098s0062, Cagra.2117s0052, Cagra.2145s0002, Cagra.2175s0027, Cagra.2186s0001, Cagra.2197s0003, Cagra.2235s0036, Cagra.2238s0016, Cagra.2238s0085, Cagra.2238s0087, Cagra.2240s0045, Cagra.2240s0054, Cagra.22469s0001, Cagra.22732s0001, Cagra.2275s0001, Cagra.2281s0004, Cagra.2315s0012, Cagra.2350s0013, Cagra.2350s0014, Cagra.2374s0052,
Cagra.2374s0053, Cagra.2381s0013, Cagra.2381s0022, Cagra.23981s0001, Cagra.2407s0007, Cagra.2468s0009, Cagra.2471s0018, Cagra.2495s0021, Cagra.25155s0006, Cagra.2515s0058, Cagra.2515s0059, Cagra.2515s0073, Cagra.2519s0012, Cagra.2519s0022, Cagra.2519s0043, Cagra.2564s0028, Cagra.2584s0012, Cagra.25917s0011, Cagra.2622s0015, Cagra.2622s0018, Cagra.2622s0019, Cagra.2622s0021, Cagra.2622s0022, Cagra.2623s0002, Cagra.2623s0008,
Cagra.2623s0009, Cagra.2625s0020, Cagra.2625s0025, Cagra.2636s0002, Cagra.26471s0001, Cagra.26570s0001, Cagra.2662s0005, Cagra.2771s0007, Cagra.2774s0015, Cagra.2830s0002, Cagra.2848s0028, Cagra.2848s0032, Cagra.2849s0004, Cagra.2849s0011, Cagra.2849s0012, Cagra.2864s0002, Cagra.2897s0022, Cagra.2925s0003, Cagra.2925s0043, Cagra.2935s0014, Cagra.2969s0005, Cagra.3005s0003, Cagra.3050s0002, Cagra.3055s0006, Cagra.3055s0015,
Cagra.3126s0018, Cagra.3132s0028, Cagra.3134s0006, Cagra.3134s0011, Cagra.3264s0004, Cagra.3264s0011, Cagra.3264s0015, Cagra.3343s0003, Cagra.3346s0028, Cagra.3346s0031, Cagra.3356s0062, Cagra.3366s0013, Cagra.3366s0025, Cagra.3373s0033, Cagra.3380s0007, Cagra.3418s0017, Cagra.3434s0001, Cagra.3467s0043, Cagra.3467s0046, Cagra.3477s0001, Cagra.3501s0039, Cagra.3501s0126, Cagra.3501s0127, Cagra.3501s0158, Cagra.3501s0165,
Cagra.3514s0013, Cagra.3517s0034, Cagra.3517s0054, Cagra.3519s0007, Cagra.3542s0006, Cagra.3545s0010, Cagra.3678s0002, Cagra.3691s0001, Cagra.3706s0020, Cagra.3706s0029, Cagra.3706s0043, Cagra.3720s0002, Cagra.3782s0017, Cagra.3802s0010, Cagra.3807s0040, Cagra.3807s0044, Cagra.3807s0046, Cagra.3807s0056, Cagra.3807s0060, Cagra.3821s0004, Cagra.3954s0008, Cagra.4003s0015, Cagra.4082s0010, Cagra.4091s0030, Cagra.4093s0003,
Cagra.4093s0011, Cagra.4118s0006, Cagra.4190s0002, Cagra.4190s0003, Cagra.4306s0007, Cagra.4306s0012, Cagra.4354s0021, Cagra.4395s0058, Cagra.4395s0064, Cagra.4395s0104, Cagra.4395s0162, Cagra.4395s0171, Cagra.4395s0221, Cagra.4396s0013, Cagra.4396s0030, Cagra.4396s0034, Cagra.4399s0021, Cagra.4553s0031, Cagra.4622s0004, Cagra.4698s0007, Cagra.4739s0015, Cagra.4845s0004, Cagra.4961s0011, Cagra.5013s0004, Cagra.5013s0007,
Cagra.5070s0011, Cagra.5105s0003, Cagra.5118s0016, Cagra.5118s0029, Cagra.5118s0035, Cagra.5222s0003, Cagra.5249s0015, Cagra.5323s0012, Cagra.5341s0005, Cagra.5414s0016, Cagra.5414s0051, Cagra.5557s0004, Cagra.5641s0039, Cagra.5647s0048, Cagra.5711s0002, Cagra.5742s0010, Cagra.5770s0007, Cagra.6008s0004, Cagra.6019s0007, Cagra.6133s0032, Cagra.6133s0035, Cagra.6169s0001, Cagra.6169s0002, Cagra.6254s0043, Cagra.6420s0007,
Cagra.6594s0026, Cagra.6624s0019, Cagra.6651s0001, Cagra.6652s0006, Cagra.6677s0005, Cagra.6722s0005, Cagra.6777s0002, Cagra.6942s0014, Cagra.6943s0031, Cagra.7028s0002, Cagra.7053s0021, Cagra.7220s0003, Cagra.7242s0005, Cagra.7286s0007, Cagra.7393s0010, Cagra.7458s0003, Cagra.7526s0013, Cagra.7750s0002, Cagra.7848s0001, Cagra.7888s0001, Cagra.7993s0005, Cagra.7993s0006, Cagra.8005s0026, Cagra.8164s0010, Cagra.8164s0011,
Cagra.8193s0004, Cagra.8209s0004, Cagra.8287s0004, Cagra.8586s0005, Cagra.8874s0009, Cagra.8942s0003, Cagra.9536s0021, Cagra.9566s0008, Cagra.9601s0001, Cagra.9908s0002
